# Protein biosynthesis > organelle machinery > plastidial ribosome > plastidial ribosome-associated proteins > ribosome biogenesis GTPase (RgbA)

Organism: Lonicera japonica
Source: MapMan bin assignment (PLAZA 5.0)

Genes assigned to this bin (1):
- Lj2A1172G33

Identifier: 17.7.2.3.7
Parent bin: Protein biosynthesis > organelle machinery > plastidial ribosome > plastidial ribosome-associated proteins
